A KEGG organism pathway
Organism: Pseudorca crassidens (false killer whale)
The steps and any description are KEGG's general ones. This genome's genes are matched to them by orthology.
Only part of this genome's gene assignments is listed here.

Reactions:
  Cadaverine => 5-Aminopentanal. Cadaverine + H2O + Oxygen <=> 5-Aminopentanal + Ammonia + Hydrogen peroxide (R06740, EC 1.4.3.21). Catalysed by primary-amine oxidase: AOC3 (137212614), AOC2 (137212615).
  L-Phenylalanine <=> Phenylpyruvate. L-Phenylalanine + 2-Oxoglutarate <=> Phenylpyruvate + L-Glutamate (R00694, EC 2.6.1.1, 2.6.1.5). Catalysed by tyrosine aminotransferase: TAT (137214462); aspartate aminotransferase, mitochondrial: GOT2 (137214972).
  N-Methylputrescine => 1-Methylpyrrolinium. N-Methylputrescine + Oxygen + H+ <=> 1-Methylpyrrolinium + Hydrogen peroxide + Ammonia (R04027, EC 1.4.3.21). Catalysed by primary-amine oxidase: AOC3, AOC2.

The pathway described above: Tropane, piperidine and pyridine alkaloid biosynthesis - Pseudorca crassidens (false killer whale)
KEGG pathway pcrs00960
Class: Metabolism > Biosynthesis of other secondary metabolites
